Ectoine biosynthesis in Halobacillus faecis

Class: Amine and polyamine biosynthesis. Proteins placed by automatic annotation (unreviewed entries).

Sub-pathway: L-ectoine from L-aspartate 4-semialdehyde
Step 1 of 3: diaminobutyrate--2-oxoglutarate transaminase (EC 2.6.1.76). Genes: pvdH (HFA01_09480, A0A511WNG8)
  L-2,4-diaminobutanoate + 2-oxoglutarate = L-aspartate 4-semialdehyde + L-glutamate [RHEA:11160]
Step 3 of 3: ectoine synthase (EC 4.2.1.108). Genes: ectC (HFA01_31740, A0A511WYT1)
  (2S)-4-acetamido-2-aminobutanoate = L-ectoine + H2O [RHEA:17281]
